superpathway of L-lysine, L-threonine and L-methionine biosynthesis II

Organism: Ananas comosus
Source: PineappleCyc enzyme list, placed on PMN pathways by enzyme name (computationally predicted pathway/genome database)

Identifier: PWY-724
Pathway class: Amino Acid Biosynthesis
Sub-pathways: L-lysine biosynthesis VI; L-homoserine biosynthesis; L-methionine biosynthesis II (plants); L-threonine biosynthesis
Evidence in the reference record: computational

Summary (from the reference record of this pathway):
Summary from MetaCyc: Unlike the microbial aspartate superpathway where O-succinyl-homoserine is the intermediate for methionine biosynthesis from homoserine whereas O-phospho-homoserine is the intermediate for threonine biosynthesis (see superpathway of L-lysine, L-threonine and L-methionine biosynthesis I), plants utilize O-phospho-homoserine for the synthesis of both methionine and threonine. Thus in the plant aspartate superpathway O-phospho-homoserine is the branching point for methione and threonine biosynthesis, whereas in the microbial super pathway homoserine is the branching point.

Steps:
[L-homoserine biosynthesis]
1. L-aspartate + ATP => L-aspartyl-4-phosphate + ADP (EC 2.7.2.4; ASPARTATEKIN-RXN)
   enzyme: aspartate kinase, encoded by Aco024296, Aco022877, Aco015074, Aco017091
2. L-aspartyl-4-phosphate + NADPH + H+ <=> L-aspartate 4-semialdehyde + phosphate + NADP+ (EC 1.2.1.11; ASPARTATE-SEMIALDEHYDE-DEHYDROGENASE-RXN)
   enzyme: aspartate-semialdehyde dehydrogenase, encoded by Aco008535
3. L-aspartate 4-semialdehyde + NAD(P)H + H+ => L-homoserine + NAD(P)+ (EC 1.1.1.3; HOMOSERDEHYDROG-RXN)
   enzyme: homoserine dehydrogenase, encoded by Aco012625, Aco017091
[L-methionine biosynthesis II (plants)]
4. L-homoserine + ATP => H+ + O-phospho-L-homoserine + ADP (EC 2.7.1.39; HOMOSERKIN-RXN)
   enzyme: homoserine kinase, encoded by Aco009214
5. L-cysteine + O-phospho-L-homoserine => L-cystathionine + phosphate (EC 2.5.1.48; CYSPH-RXN)
   no enzyme is linked to this step in the database
6. L-cystathionine => 2-aminoprop-2-enoate + L-homocysteine (EC 4.4.1.8; RXN-15131)
   no enzyme is linked to this step in the database
7. 2-aminoprop-2-enoate => 2-iminopropanoate (RXN-15124; spontaneous)
8. 2-iminopropanoate + H2O => pyruvate + ammonium (EC 3.5.99.10; RXN-15127; spontaneous)
   enzyme: 2-iminopropanoate deaminase, encoded by Aco010503, Aco010500
9. 5-methyltetrahydropteroyl tri-L-glutamate + L-homocysteine => tetrahydropteroyl tri-L-glutamate + L-methionine (EC 2.1.1.14; HOMOCYSMET-RXN)
   enzyme: cobalamin-independent homocysteine transmethylase, encoded by Aco008771, Aco005160, Aco002185
   follows step 6
[L-lysine biosynthesis VI]
10. pyruvate + L-aspartate 4-semialdehyde => (2S,4S)-4-hydroxy-2,3,4,5-tetrahydrodipicolinate + H2O + H+ (EC 4.3.3.7; DIHYDRODIPICSYN-RXN)
   no enzyme is linked to this step in the database
   follows step 2
11. (2S,4S)-4-hydroxy-2,3,4,5-tetrahydrodipicolinate + NAD(P)H + H+ => (S)-2,3,4,5-tetrahydrodipicolinate + NAD(P)+ + H2O (EC 1.17.1.8; RXN-14014)
   enzyme: 4-hydroxy-tetrahydrodipicolinate reductase, encoded by Aco019412, Aco013890, Aco019557
12. (S)-2,3,4,5-tetrahydrodipicolinate + L-glutamate + H2O + H+ <=> L,L-diaminopimelate + 2-oxoglutarate (EC 2.6.1.83; RXN-7737)
   enzyme: L,L-diaminopimelate aminotransferase, encoded by Aco013990, Aco004112
13. L,L-diaminopimelate => meso-diaminopimelate (EC 5.1.1.7; DIAMINOPIMEPIM-RXN)
   enzyme: diaminopimelate epimerase, encoded by Aco000534
14. meso-diaminopimelate + H+ => L-lysine + CO2 (EC 4.1.1.20; DIAMINOPIMDECARB-RXN)
   enzyme: diaminopimelate decarboxylase, encoded by Aco012781
[L-threonine biosynthesis]
15. O-phospho-L-homoserine + H2O => phosphate + L-threonine (EC 4.2.3.1; THRESYN-RXN)
   enzyme: threonine synthase, encoded by Aco018320
   follows step 4

Genes (20): Aco024296, Aco022877, Aco015074, Aco017091, Aco008535, Aco012625, Aco009214, Aco010503, Aco010500, Aco008771, Aco005160, Aco002185, Aco019412, Aco013890, Aco019557, Aco013990, Aco004112, Aco000534, Aco012781, Aco018320
